Protein lipoylation via endogenous pathway in Streptomyces cadmiisoli

Class: Protein modification. Proteins placed by automatic annotation (unreviewed entries).

Sub-pathway: protein N(6)-(lipoyl)lysine from octanoyl-[acyl-carrier-protein]
Step 1 of 2: lipoyl(octanoyl) transferase (EC 2.3.1.181). Genes: lipB (DN051_27425, A0A2Z4J4K7)
  octanoyl-[ACP] + L-lysyl-[protein] = N(6)-octanoyl-L-lysyl-[protein] + holo-[ACP] + H(+) [RHEA:17665]
Step 2 of 2: lipoyl synthase (EC 2.8.1.8). Genes: lipA (DN051_27420, A0A2Z4J4U2)
  [[Fe-S] cluster scaffold protein carrying a second [4Fe-4S](2+) cluster] + N(6)-octanoyl-L-lysyl-[protein] + 2 oxidized [2Fe-2S]-[ferredoxin] + 2 S-adenosyl-L-methionine + 4 H(+) = [[Fe-S] cluster scaffold protein] + N(6)-[(R)-dihydrolipoyl]-L-lysyl-[protein] + 4 Fe(3+) + 2 hydrogen sulfide + 2 5'-deoxyadenosine + 2 L-methionine + 2 reduced [2Fe-2S]-[ferredoxin] [RHEA:16585]
